CDP-diacylglycerol biosynthesis in Planotetraspora thailandica

Class: Phospholipid metabolism. Proteins placed by automatic annotation (unreviewed entries).

Sub-pathway: CDP-diacylglycerol from sn-glycerol 3-phosphate
Step 3 of 3: phosphatidate cytidylyltransferase (EC 2.7.7.41). Genes: Pth03_73820 (A0A8J4DE89)
  a 1,2-diacyl-sn-glycero-3-phosphate + CTP + H(+) = a CDP-1,2-diacyl-sn-glycerol + diphosphate [RHEA:16229]
